Organism: Lactococcus cremoris subsp. cremoris MG1363. Proteins placed by automatic annotation (unreviewed entries).

Sub-pathway: chorismate from D-erythrose 4-phosphate and phosphoenolpyruvate
Step 1 of 7: 3-deoxy-7-phosphoheptulonate synthase (EC 2.5.1.54). Genes: aroF (llmg_0125, A2RHJ6), aroH (llmg_1227, A2RKK6)
  D-erythrose 4-phosphate + phosphoenolpyruvate + H2O = 7-phospho-2-dehydro-3-deoxy-D-arabino-heptonate + phosphate [RHEA:14717]

Pathway: chorismate biosynthesis (metabolic intermediate biosynthesis) in Lactococcus cremoris subsp. cremoris MG1363.
